One subsystem of Minicystis-rosea (paromita98/RECONSTRUCTION-OF-GENOME-SCALE-METABOLIC-MODEL), a genome-scale metabolic model of Minicystis rosea: 3 reactions.

1. S-Adenosyl-L-methionine:ethanolamine-phosphate N-methyltransferase, EC 2.1.1.103
   S-Adenosyl-L-methionine + Phosphoethanolamine ⇌ H+ + S-Adenosyl-homocysteine + N-Methylethanolamine phosphate  (cytosol)

2. S-Adenosyl-L-methionine:phosphodimethylethanolamine N-methyltransferase, EC 2.1.1.103
   H+ + S-Adenosyl-homocysteine + Phosphocholine → S-Adenosyl-L-methionine + Phosphodimethylethanolamine  (cytosol)

3. S-Adenosyl-L-methionine:methylethanolamine phosphate N-methyltransferase, EC 2.1.1.103
   S-Adenosyl-L-methionine + N-Methylethanolamine phosphate → H+ + S-Adenosyl-homocysteine + Phosphodimethylethanolamine  (cytosol)

Subsystem: choline biosynthesis I